Organism: Eshraghiella crossota DSM 2876. Proteins placed by automatic annotation (unreviewed entries).

Sub-pathway: (R)-pantoate from 3-methyl-2-oxobutanoate
Step 1 of 2: 3-methyl-2-oxobutanoate hydroxymethyltransferase (EC 2.1.2.11). Genes: panB (BUTYVIB_01799, D4S129)
  (6R)-5,10-methylene-5,6,7,8-tetrahydrofolate + 3-methyl-2-oxobutanoate + H2O = 2-dehydropantoate + (6S)-5,6,7,8-tetrahydrofolate [RHEA:11824]
Step 2 of 2: 2-dehydropantoate 2-reductase (EC 1.1.1.169). Genes: BUTYVIB_00189 (D4RW59), BUTYVIB_01966 (D4S1J5)
  (R)-pantoate + NADP(+) = 2-dehydropantoate + NADPH + H(+) [RHEA:16233]

Sub-pathway: (R)-pantothenate from (R)-pantoate and beta-alanine
Step 1 of 1: pantoate--beta-alanine ligase (AMP-forming) (EC 6.3.2.1). Genes: panC (BUTYVIB_01798, D4S128)
  (R)-pantoate + beta-alanine + ATP = (R)-pantothenate + AMP + diphosphate + H(+) [RHEA:10912]

Pathway: (R)-pantothenate biosynthesis (cofactor biosynthesis) in Eshraghiella crossota DSM 2876.
